One subsystem of AGORA2 Corynebacterium coyleae UMB0147 16933 8 1 1, a genome-scale metabolic model of Corynebacterium coyleae UMB0147 16933 8 1 1, version 2.01: 4 reactions and 8 genes.

1. 5aizc decarboxylase, EC 4.1.1.21
   5-amino-1-(5-phospho-D-ribosyl)imidazole-4-carboxylate + H+ => 5-amino-1-(5-phospho-D-ribosyl)imidazole + CO2  (cytosol)
   Genes: (CYJ45_RS05170 and CYJ45_RS05175) or CYJ45_RS05170 or CYJ45_RS05175
   MetaNetX MNXR81638

2. adenosine hydrolase, EC 3.2.2.8
   Adenosine + H2O => Adenine + D-ribose  (cytosol)
   Genes: CYJ45_RS06275 or CYJ45_RS02495 or CYJ45_RS00960
   MetaNetX MNXR68287

3. 5-Nucleotidase (IMP), EC 3.1.3.5, 3.1.3.99
   H2O + IMP => Inosine + phosphate  (cytosol)
   Genes: CYJ45_RS08775 or CYJ45_RS06620
   Rhea 27721; KEGG R01126; MetaNetX MNXR102030

4. Xanthine phosphoribosyltransferase, reversible, EC 2.4.2.22, 2.4.2.8
   Diphosphate + Xanthosine 5-phosphate <=> 5-Phospho-alpha-D-ribose 1-diphosphate + Xanthine  (cytosol)
   Genes: CYJ45_RS08525
   MetaNetX MNXR70076

Genes: CYJ45_RS05170, CYJ45_RS05175, CYJ45_RS06275, CYJ45_RS02495, CYJ45_RS00960, CYJ45_RS08775, CYJ45_RS06620, CYJ45_RS08525

Subsystem: Purine catabolism